A KEGG organism pathway
Organism: Bordetella hinzii (Prokaryotes > Bacteria > Betaproteobacteria > Bordetella)
Projected from a reference pathway through KEGG orthologs, so not all of it need apply to this organism.

[Reactions]
* 1D-myo-Inositol 3-phosphate => myo-Inositol. 1D-myo-Inositol 3-phosphate + H2O <=> myo-Inositol + Orthophosphate (R01187, EC 3.1.3.25). Catalysed by myo-inositol-1(or 4)-monophosphatase: suhB_1 (ACR54_01216), suhB_3 (ACR54_03917).
* 1-Phosphatidyl-D-myo-inositol => Inositol 1-phosphate. 1-Phosphatidyl-D-myo-inositol + H2O <=> Inositol 1-phosphate + 1,2-Diacyl-sn-glycerol (R03332, EC 3.1.4.3). Catalysed by phospholipase C: plcN_1 (ACR54_02024), plcN_2 (ACR54_03336).
* Inositol 1-phosphate => myo-Inositol. Inositol 1-phosphate + H2O <=> myo-Inositol + Orthophosphate (R01185, EC 3.1.3.25). Catalysed by myo-inositol-1(or 4)-monophosphatase: suhB_1, suhB_3.
* 3-Oxopropanoate => Acetyl-CoA. 3-Oxopropanoate + CoA + NAD+ <=> Acetyl-CoA + CO2 + NADH + H+ (R00705, EC 1.2.1.18, 1.2.1.27). Catalysed by malonate-semialdehyde dehydrogenase (acetylating) / methylmalonate-semialdehyde dehydrogenase: mmsA_1 (ACR54_00708), mmsA_2 (ACR54_02244), mmsA_3 (ACR54_03280).
* 3-Oxopropanoate => Acetyl-CoA. 3-Oxopropanoate + CoA + NADP+ <=> Acetyl-CoA + CO2 + NADPH + H+ (R00706, EC 1.2.1.18). Catalysed by malonate-semialdehyde dehydrogenase (acetylating) / methylmalonate-semialdehyde dehydrogenase: mmsA_1, mmsA_2, mmsA_3.
* Glycerone phosphate => D-Glyceraldehyde 3-phosphate. D-Glyceraldehyde 3-phosphate <=> Glycerone phosphate (R01015, EC 5.3.1.1). Catalysed by triosephosphate isomerase (TIM): tpiA (ACR54_01101).
* myo-Inositol 4-phosphate => myo-Inositol. myo-Inositol 4-phosphate + H2O <=> myo-Inositol + Orthophosphate (R01186, EC 3.1.3.25). Catalysed by myo-inositol-1(or 4)-monophosphatase: suhB_1, suhB_3.

[Compounds on the reference map, across all species]
Acetyl-CoA; D-Glucose 6-phosphate; Glycerone phosphate; D-Glyceraldehyde 3-phosphate; myo-Inositol; D-Glucuronate; 3-Oxopropanoate; D-Tagaturonate; 1,2-Diacyl-sn-glycerol; 2,4,6/3,5-Pentahydroxycyclohexanone; Inositol 1-phosphate; 1-Phosphatidyl-D-myo-inositol; Phytic acid; 1D-myo-Inositol 1,4-bisphosphate; 1D-myo-Inositol 1,3,4-trisphosphate; D-myo-Inositol 1,4,5-trisphosphate; 1D-myo-Inositol 1,3,4,5-tetrakisphosphate; 1-Phosphatidyl-1D-myo-inositol 4-phosphate; 1D-myo-Inositol 1,3,4,5,6-pentakisphosphate; myo-Inositol 4-phosphate; D-Bornesitol; L-Bornesitol; 1D-myo-Inositol 3-phosphate; D-myo-Inositol 1,3-bisphosphate; D-myo-Inositol 3,4-bisphosphate; 3D-3,5/4-Trihydroxycyclohexane-1,2-dione; 1D-myo-Inositol 1,3,4,6-tetrakisphosphate; 1D-myo-Inositol 3,4,5,6-tetrakisphosphate; 1-Phosphatidyl-1D-myo-inositol 3-phosphate; D-myo-Inositol 1,2,4,5,6-pentakisphosphate; Inositol 1,2,3,5,6-pentakisphosphate; 1-Phosphatidyl-D-myo-inositol 4,5-bisphosphate; Phosphatidylinositol-3,4,5-trisphosphate; scyllo-Inositol; 2-Deoxy-5-keto-D-gluconic acid; 2-Deoxy-5-keto-D-gluconic acid 6-phosphate; 1-Diphosinositol pentakisphosphate; 5-PP-InsP5; 1-Phosphatidyl-1D-myo-inositol 3,4-bisphosphate; 1D-myo-Inositol 1,4,5,6-tetrakisphosphate; 1-Phosphatidyl-1D-myo-inositol 3,5-bisphosphate; 1-Phosphatidyl-1D-myo-inositol 5-phosphate; 5-Deoxy-D-glucuronate; CDP-1L-myo-inositol; Bis(1L-myo-inositol)-3,1'-phosphate 1-phosphate; 1D-chiro-Inositol; 1-Keto-D-chiro-inositol; 1D-myo-Inositol 1,5-bis(diphosphate) 2,3,4,6-tetrakisphosphate; 3-Dehydro-scyllo-inosose; 5-Dehydro-L-gluconate

Name of this pathway: Inositol phosphate metabolism - Bordetella hinzii
KEGG pathway bhz00562
Class: Metabolism > Carbohydrate metabolism

[Related pathways]
* Glycolysis / Gluconeogenesis; Citrate cycle (TCA cycle); Pentose and glucuronate interconversions; Glycerophospholipid metabolism
